Lysine biosynthesis - Corynebacterium macginleyi
KEGG pathway cmf00300
Organism: Corynebacterium macginleyi (Prokaryotes > Bacteria > Actinomycetota > Corynebacterium)
Genes are placed on KEGG's reference pathway by orthology. The organism may not use every step.
Class: Metabolism > Amino acid metabolism

## Lysine biosynthesis, succinyl-DAP pathway, aspartate => lysine (module M00016, complete in this genome)
1) L-Aspartate => 4-Phospho-L-aspartate. ATP + L-Aspartate <=> ADP + 4-Phospho-L-aspartate (R00480, EC 2.7.2.4). Catalysed by aspartate kinase: GWO64_001025.
2) 4-Phospho-L-aspartate => L-Aspartate 4-semialdehyde. L-Aspartate 4-semialdehyde + Orthophosphate + NADP+ <=> 4-Phospho-L-aspartate + NADPH + H+ (R02291, EC 1.2.1.11). Catalysed by aspartate-semialdehyde dehydrogenase: GWO64_001030.
3) L-Aspartate 4-semialdehyde => (2S,4S)-4-Hydroxy-2,3,4,5-tetrahydrodipicolinate. L-Aspartate 4-semialdehyde + Pyruvate <=> (2S,4S)-4-Hydroxy-2,3,4,5-tetrahydrodipicolinate + H2O (R10147, EC 4.3.3.7). Catalysed by 4-hydroxy-tetrahydrodipicolinate synthase: dapA (GWO64_004980), GWO64_011095.
4) (2S,4S)-4-Hydroxy-2,3,4,5-tetrahydrodipicolinate => 2,3,4,5-Tetrahydrodipicolinate. 2,3,4,5-Tetrahydrodipicolinate + NAD+ + H2O <=> (2S,4S)-4-Hydroxy-2,3,4,5-tetrahydrodipicolinate + NADH + H+ (R04198, EC 1.17.1.8). Catalysed by 4-hydroxy-tetrahydrodipicolinate reductase: GWO64_004970. Alternatively: 2,3,4,5-Tetrahydrodipicolinate + NADP+ + H2O <=> (2S,4S)-4-Hydroxy-2,3,4,5-tetrahydrodipicolinate + NADPH + H+ (R04199, EC 1.17.1.8). Catalysed by 4-hydroxy-tetrahydrodipicolinate reductase: GWO64_004970.
5) 2,3,4,5-Tetrahydrodipicolinate => N-Succinyl-2-L-amino-6-oxoheptanedioate. Succinyl-CoA + 2,3,4,5-Tetrahydrodipicolinate + H2O <=> CoA + N-Succinyl-2-L-amino-6-oxoheptanedioate (R04365, EC 2.3.1.117). Catalysed by 2,3,4,5-tetrahydropyridine-2,6-dicarboxylate N-succinyltransferase: dapD (GWO64_007635).
6) N-Succinyl-2-L-amino-6-oxoheptanedioate <=> N-Succinyl-LL-2,6-diaminoheptanedioate. N-Succinyl-LL-2,6-diaminoheptanedioate + 2-Oxoglutarate <=> N-Succinyl-2-L-amino-6-oxoheptanedioate + L-Glutamate (R04475, EC 2.6.1.17). Catalysed by acetylornithine/N-succinyldiaminopimelate aminotransferase: GWO64_006620.
7) N-Succinyl-LL-2,6-diaminoheptanedioate => LL-2,6-Diaminoheptanedioate. N-Succinyl-LL-2,6-diaminoheptanedioate + H2O <=> Succinate + LL-2,6-Diaminoheptanedioate (R02734, EC 3.5.1.18). Catalysed by succinyl-diaminopimelate desuccinylase: GWO64_007625.
8) LL-2,6-Diaminoheptanedioate <=> meso-2,6-Diaminoheptanedioate (R02735, EC 5.1.1.7). Catalysed by diaminopimelate epimerase: GWO64_005090.
9) meso-2,6-Diaminoheptanedioate => L-Lysine. meso-2,6-Diaminoheptanedioate <=> L-Lysine + CO2 (R00451, EC 4.1.1.20). Catalysed by diaminopimelate decarboxylase: lysA (GWO64_007345).

## Further reactions
* meso-2,6-Diaminoheptanedioate => UDP-N-acetylmuramoyl-L-alanyl-gamma-D-glutamyl-meso-2,6-diaminopimelate. ATP + UDP-N-acetylmuramoyl-L-alanyl-D-glutamate + meso-2,6-Diaminoheptanedioate <=> ADP + Orthophosphate + UDP-N-acetylmuramoyl-L-alanyl-gamma-D-glutamyl-meso-2,6-diaminopimelate (R02788, EC 6.3.2.13). Catalysed by UDP-N-acetylmuramoyl-L-alanyl-D-glutamate--2,6-diaminopimelate ligase: GWO64_004250.
* UDP-N-acetylmuramoyl-L-alanyl-gamma-D-glutamyl-meso-2,6-diaminopimelate => UDP-N-acetylmuramoyl-L-alanyl-D-glutamyl-6-carboxy-L-lysyl-D-alanyl-D-alanine. ATP + UDP-N-acetylmuramoyl-L-alanyl-gamma-D-glutamyl-meso-2,6-diaminopimelate + D-Alanyl-D-alanine <=> ADP + Orthophosphate + UDP-N-acetylmuramoyl-L-alanyl-D-glutamyl-6-carboxy-L-lysyl-D-alanyl-D-alanine (R04617, EC 6.3.2.10). Catalysed by UDP-N-acetylmuramoyl-tripeptide--D-alanyl-D-alanine ligase: GWO64_004255.
* L-Homoserine <=> L-Aspartate 4-semialdehyde. L-Homoserine + NAD+ <=> L-Aspartate 4-semialdehyde + NADH + H+ (R01773, EC 1.1.1.3). Catalysed by homoserine dehydrogenase: GWO64_007340.
* L-Homoserine <=> L-Aspartate 4-semialdehyde. L-Homoserine + NADP+ <=> L-Aspartate 4-semialdehyde + NADPH + H+ (R01775, EC 1.1.1.3). Catalysed by homoserine dehydrogenase: GWO64_007340.

## Modules complete in this genome
* Lysine biosynthesis, succinyl-DAP pathway, aspartate => lysine (M00016)
